Chorismate biosynthesis in Streptomyces finlayi

Class: Metabolic intermediate biosynthesis. Proteins placed by automatic annotation (unreviewed entries).

Sub-pathway: chorismate from D-erythrose 4-phosphate and phosphoenolpyruvate
Step 1 of 7: 3-deoxy-7-phosphoheptulonate synthase (EC 2.5.1.54). Genes: F0344_27785 (A0A7G7BRC6)
  D-erythrose 4-phosphate + phosphoenolpyruvate + H2O = 7-phospho-2-dehydro-3-deoxy-D-arabino-heptonate + phosphate [RHEA:14717]
Step 2 of 7: 3-dehydroquinate synthase (EC 4.2.3.4); shikimate kinase (EC 2.7.1.71). Genes: aroB (F0344_31105, A0A7G7BSZ8)
  7-phospho-2-dehydro-3-deoxy-D-arabino-heptonate = 3-dehydroquinate + phosphate [RHEA:21968]
  shikimate + ATP = 3-phosphoshikimate + ADP + H(+) [RHEA:13121]
Step 3 of 7: 3-dehydroquinate dehydratase (EC 4.2.1.10). Genes: aroQ (F0344_31110, A0A7G7BSZ9)
  3-dehydroquinate = 3-dehydroshikimate + H2O [RHEA:21096]
Step 6 of 7: 3-phosphoshikimate 1-carboxyvinyltransferase (EC 2.5.1.19). Genes: aroA (F0344_10895, A0A7G7BI86)
  3-phosphoshikimate + phosphoenolpyruvate = 5-O-(1-carboxyvinyl)-3-phosphoshikimate + phosphate [RHEA:21256]
Step 7 of 7: chorismate synthase (EC 4.2.3.5). Genes: aroC (F0344_31100, A0A7G7BSZ7)
  5-O-(1-carboxyvinyl)-3-phosphoshikimate = chorismate + phosphate [RHEA:21020]
